A KEGG organism pathway
Organism: Dermabacter jinjuensis (Prokaryotes > Bacteria > Actinomycetota > Dermabacter)
Projected from a reference pathway through KEGG orthologs, so not all of it need apply to this organism.

## Reaction sequence 1
1. Acetyl-CoA <=> Acetyl phosphate. Acetyl-CoA + Orthophosphate <=> CoA + Acetyl phosphate (R00230, EC 2.3.1.8). Catalysed by phosphate acetyltransferase: COP05_08850.
2. Acetyl phosphate <=> Acetate. ATP + Acetate <=> ADP + Acetyl phosphate (R00315, EC 2.7.2.1). Catalysed by acetate kinase: COP05_08855.

## Reaction sequence 2 (genes listed for only part of it)
1. Phosphoenolpyruvate => Oxaloacetate. Orthophosphate + Oxaloacetate <=> H2O + Phosphoenolpyruvate + CO2 (R00345, EC 4.1.1.31). Catalysed by phosphoenolpyruvate carboxylase: COP05_01175.
2. Oxaloacetate <=> (S)-Malate. Reaction R00343. No gene is listed for this step.
3. (S)-Malate <=> Pyruvate + CO2. Reaction R00216. No gene is listed for this step.
4. Pyruvate <=> Phosphoenolpyruvate. ATP + Pyruvate + Orthophosphate <=> AMP + Phosphoenolpyruvate + Diphosphate (R00206, EC 2.7.9.1). Catalysed by pyruvate, orthophosphate dikinase: COP05_01835.

## Further reactions
- Pyruvate + Thiamin diphosphate => 2-(alpha-Hydroxyethyl)thiamine diphosphate. Pyruvate + Thiamin diphosphate <=> 2-(alpha-Hydroxyethyl)thiamine diphosphate + CO2 (R00014, EC 1.2.4.1). Catalysed by pyruvate dehydrogenase E1 component: aceE (COP05_05800).
- 2-(alpha-Hydroxyethyl)thiamine diphosphate + Enzyme N6-(lipoyl)lysine <=> [Dihydrolipoyllysine-residue acetyltransferase] S-acetyldihydrolipoyllysine + Thiamin diphosphate (R03270, EC 1.2.4.1). Catalysed by pyruvate dehydrogenase E1 component: aceE.
- [Dihydrolipoyllysine-residue acetyltransferase] S-acetyldihydrolipoyllysine <=> Acetyl-CoA + Enzyme N6-(dihydrolipoyl)lysine. Acetyl-CoA + Enzyme N6-(dihydrolipoyl)lysine <=> CoA + [Dihydrolipoyllysine-residue acetyltransferase] S-acetyldihydrolipoyllysine (R02569, EC 2.3.1.12). Catalysed by pyruvate dehydrogenase E2 component (dihydrolipoyllysine-residue acetyltransferase): sucB (COP05_05690).
- Phosphoenolpyruvate => Pyruvate. ATP + Pyruvate <=> ADP + Phosphoenolpyruvate (R00200, EC 2.7.1.40). Catalysed by pyruvate kinase: pyk (COP05_05180).
- Acetyl-CoA + Formate <=> Pyruvate. Acetyl-CoA + Formate <=> CoA + Pyruvate (R00212, EC 2.3.1.54). Catalysed by formate C-acetyltransferase: COP05_07990.
- (S)-Malate <=> Pyruvate. (S)-Malate + NAD+ <=> Pyruvate + CO2 + NADH + H+ (R00214, EC 1.1.1.38). Catalysed by malate dehydrogenase (oxaloacetate-decarboxylating): COP05_03845.
- Pyruvate => Acetate. Pyruvate + Ubiquinone + H2O <=> Acetate + Ubiquinol + CO2 (R03145, EC 1.2.5.1). Catalysed by pyruvate dehydrogenase (quinone): COP05_00690.
- Acetyl-CoA => Malonyl-CoA. ATP + Acetyl-CoA + HCO3- <=> ADP + Orthophosphate + Malonyl-CoA (R00742, EC 6.4.1.2). Catalysed by acetyl-CoA/propionyl-CoA/long-chain acyl-CoA carboxylase, biotin carboxylase, biotin carboxyl carrier protein: COP05_03430.
- Acetyl-CoA => alpha-Isopropylmalate. alpha-Isopropylmalate + CoA <=> Acetyl-CoA + 3-Methyl-2-oxobutanoic acid + H2O (R01213, EC 2.3.3.13). Catalysed by 2-isopropylmalate synthase: COP05_04465, leuA (COP05_05915).
- Phosphoenolpyruvate => Pyruvate. Nucleoside triphosphate + Pyruvate <=> NDP + Phosphoenolpyruvate (R02320, EC 2.7.1.40). Catalysed by pyruvate kinase: pyk.
- (S)-Malate <=> Fumarate. (S)-Malate <=> Fumarate + H2O (R01082, EC 4.2.1.2). Catalysed by fumarate hydratase, class II: aspA (COP05_07850).
- (S)-Malate <=> Oxaloacetate. (S)-Malate + FAD <=> Oxaloacetate + FADH2 (R01257, EC 1.1.5.4). Catalysed by malate dehydrogenase (quinone): mqo (COP05_06560).
- (S)-Lactate <=> Pyruvate. (S)-Lactate + NAD+ <=> Pyruvate + NADH + H+ (R00703, EC 1.1.1.27). Catalysed by L-lactate dehydrogenase: COP05_06205.
- Ethanol <=> Acetaldehyde. Ethanol + NADP+ <=> Acetaldehyde + NADPH + H+ (R00746, EC 1.1.1.2). Catalysed by alcohol dehydrogenase (NADP+): COP05_01705.
- Acetaldehyde <=> Acetyl-CoA. Acetaldehyde + CoA + NAD+ <=> Acetyl-CoA + NADH + H+ (R00228, EC 1.2.1.10). Catalysed by acetaldehyde dehydrogenase / alcohol dehydrogenase: COP05_08290.
- Ethanol <=> Acetaldehyde. Ethanol + NAD+ <=> Acetaldehyde + NADH + H+ (R00754, EC 1.1.1.1). Catalysed by acetaldehyde dehydrogenase / alcohol dehydrogenase: COP05_08290.
- (R)-S-Lactoylglutathione => (R)-Lactate. (R)-S-Lactoylglutathione + H2O <=> Glutathione + (R)-Lactate (R01736, EC 3.1.2.6). Catalysed by hydroxyacylglutathione hydrolase: COP05_06130.

The pathway described above: Pyruvate metabolism - Dermabacter jinjuensis
KEGG pathway djj00620
Class: Metabolism > Carbohydrate metabolism

## Modules complete in this genome
- Phosphate acetyltransferase-acetate kinase pathway, acetyl-CoA => acetate (M00579)
